Sulfur metabolism in Streptomyces albus subsp albus NRRL B 1811
Subsystem of EMBL GEMs Streptomyces albus subsp albus NRRL B 1811, a genome-scale metabolic model of Streptomyces albus subsp albus NRRL B 1811. It holds 6 reactions and 4 genes.
The model file names no subsystems; reactions are grouped by the subsystem or pathway that their identifiers have in BiGG, VMH, KEGG or MetaCyc, so a group may be only a fragment of its pathway.

1. FMNH2 dependent monooxygenase
   Reduced FMN + O2 + Taurine -> Aminoacetaldehyde + FMN + H+ + H2O + Sulfite  (cytosol)
   Genes: NR995_RS06400 [WP_016470536_1]

2. Aminoacetaldehyde oxidation
   Aminoacetaldehyde + H2O + Nicotinamide adenine dinucleotide -> Glycine + 2 H+ + Nicotinamide adenine dinucleotide - reduced  (cytosol)
   Genes: exaC [WP_016467366_1]

3. Sulfite reductase (ferredoxin dependent)
   8 H+ + Sulfite + 3 Ferredoxin (reduced form 4:2) -> 3 H2O + Hydrogen sulfide + 3 Ferredoxin (oxidized form 4:2)  (cytosol)

4. MSHAMID
   H2O + Bimane conjugated mycothiol (mtb) -> 1D-myo-inositol 2-deoxy-D-glucopyranoside + Acetyl-cystine-bimane  (cytosol)
   Genes: mca [WP_030409112_1]

5. Mycothiol synthase
   Acetyl-CoA + Cys-1D-myo-inositol 2-deoxy-D-glucopyranoside -> Coenzyme A + Mycothiol (reduced)  (cytosol)
   Genes: mshD [WP_016472304_1]

6. Metanesulfonate reductase  NADPH2, EC 1.8.2.2
   3 H2O + 3 Nicotinamide adenine dinucleotide phosphate + Methanethiol <-> 4 H+ + Methanesulfonate + 3 Nicotinamide adenine dinucleotide phosphate - reduced  (cytosol)

Genes: exaC, NR995_RS06400, mca, mshD